# External stimuli response > pathogen > pattern-triggered immunity (PTI) network > bacterial elicitor response > FLS2-BAK1 flagellin receptor complex > dynamically associated protein kinase (BIK1)

Organism: Zostera marina
Source: MapMan bin assignment (PLAZA 5.0)

Genes assigned to this bin (2):
- Zosma03g28710
- Zosma06g25030

Identifier: 26.9.1.1.1.3
Parent bin: External stimuli response > pathogen > pattern-triggered immunity (PTI) network > bacterial elicitor response > FLS2-BAK1 flagellin receptor complex
